Glycerophospholipid metabolism in Magnetospirillum molischianum DSM 120

Class: Membrane lipid metabolism. Proteins placed by automatic annotation (unreviewed entries).

Member: glycerol-3-phosphate dehydrogenase [NAD(P)(+)] (EC 1.1.1.94); glycerol-3-phosphate dehydrogenase (NAD(+)) (EC 1.1.1.8). Genes: gpsA (PHAMO_40146, H8FW47)
  sn-glycerol 3-phosphate + NAD(+) = dihydroxyacetone phosphate + NADH + H(+) [RHEA:11092]
  sn-glycerol 3-phosphate + NADP(+) = dihydroxyacetone phosphate + NADPH + H(+) [RHEA:11096]
